Regulon: Lj0g3v0079069 targets
Species: Lotus japonicus
Database: PlantRegMap
Method: promoter scan with the factor's binding motif, no further support

Genes with the motif in their promoter (528):
Lj0g3v0000429, Lj0g3v0005889, Lj0g3v0008149, Lj0g3v0008489, Lj0g3v0009259, Lj0g3v0009789, Lj0g3v0015839, Lj0g3v0017309, Lj0g3v0017319, Lj0g3v0017329, Lj0g3v0032109, Lj0g3v0032469, Lj0g3v0032549, Lj0g3v0042319, Lj0g3v0043039, Lj0g3v0043809, Lj0g3v0046199, Lj0g3v0048659, Lj0g3v0049509, Lj0g3v0054709, Lj0g3v0056189, Lj0g3v0057689, Lj0g3v0059279, Lj0g3v0060299, Lj0g3v0060429,
Lj0g3v0061739, Lj0g3v0063279, Lj0g3v0063969, Lj0g3v0063979, Lj0g3v0065269, Lj0g3v0067669, Lj0g3v0068669, Lj0g3v0069269, Lj0g3v0069279, Lj0g3v0070149, Lj0g3v0072249, Lj0g3v0072849, Lj0g3v0074069, Lj0g3v0074619, Lj0g3v0075399, Lj0g3v0077349, Lj0g3v0077439, Lj0g3v0077909, Lj0g3v0080229, Lj0g3v0082869, Lj0g3v0085459, Lj0g3v0089279, Lj0g3v0089909, Lj0g3v0091679, Lj0g3v0093949,
Lj0g3v0093959, Lj0g3v0095119, Lj0g3v0098109, Lj0g3v0098639, Lj0g3v0099789, Lj0g3v0099799, Lj0g3v0103259, Lj0g3v0103829, Lj0g3v0105569, Lj0g3v0106829, Lj0g3v0112129, Lj0g3v0114079, Lj0g3v0120999, Lj0g3v0122819, Lj0g3v0125779, Lj0g3v0126139, Lj0g3v0126499, Lj0g3v0127809, Lj0g3v0129119, Lj0g3v0129609, Lj0g3v0133059, Lj0g3v0134029, Lj0g3v0134819, Lj0g3v0137569, Lj0g3v0138709,
Lj0g3v0141789, Lj0g3v0144279, Lj0g3v0145509, Lj0g3v0146639, Lj0g3v0149889, Lj0g3v0151809, Lj0g3v0151839, Lj0g3v0153449, Lj0g3v0154679, Lj0g3v0155449, Lj0g3v0157089, Lj0g3v0158189, Lj0g3v0160229, Lj0g3v0161899, Lj0g3v0162779, Lj0g3v0163959, Lj0g3v0163969, Lj0g3v0165989, Lj0g3v0168349, Lj0g3v0171189, Lj0g3v0171459, Lj0g3v0171469, Lj0g3v0172479, Lj0g3v0176399, Lj0g3v0176499,
Lj0g3v0177149, Lj0g3v0184419, Lj0g3v0185229, Lj0g3v0185459, Lj0g3v0186179, Lj0g3v0186299, Lj0g3v0187209, Lj0g3v0187219, Lj0g3v0187229, Lj0g3v0188319, Lj0g3v0188879, Lj0g3v0191449, Lj0g3v0194049, Lj0g3v0199009, Lj0g3v0200119, Lj0g3v0200899, Lj0g3v0200909, Lj0g3v0203659, Lj0g3v0207009, Lj0g3v0207209, Lj0g3v0209479, Lj0g3v0212059, Lj0g3v0217459, Lj0g3v0217679, Lj0g3v0225589,
Lj0g3v0225599, Lj0g3v0226549, Lj0g3v0229849, Lj0g3v0231279, Lj0g3v0232339, Lj0g3v0239289, Lj0g3v0240339, Lj0g3v0243479, Lj0g3v0245079, Lj0g3v0246819, Lj0g3v0247709, Lj0g3v0250549, Lj0g3v0251099, Lj0g3v0251499, Lj0g3v0254509, Lj0g3v0255779, Lj0g3v0258099, Lj0g3v0258329, Lj0g3v0260439, Lj0g3v0261349, Lj0g3v0261359, Lj0g3v0265749, Lj0g3v0265759, Lj0g3v0266749, Lj0g3v0266759,
Lj0g3v0267469, Lj0g3v0267539, Lj0g3v0268049, Lj0g3v0269439, Lj0g3v0269529, Lj0g3v0269569, Lj0g3v0272509, Lj0g3v0273929, Lj0g3v0274279, Lj0g3v0278749, Lj0g3v0280209, Lj0g3v0280509, Lj0g3v0280589, Lj0g3v0284239, Lj0g3v0284859, Lj0g3v0285489, Lj1g3v0026680, Lj1g3v0250020, Lj1g3v0264350, Lj1g3v0411320, Lj1g3v0415330, Lj1g3v0438910, Lj1g3v0438920, Lj1g3v0786090, Lj1g3v0841520,
Lj1g3v0898820, Lj1g3v0913210, Lj1g3v0968910, Lj1g3v0969930, Lj1g3v0984150, Lj1g3v1079420, Lj1g3v1079430, Lj1g3v1380820, Lj1g3v1525990, Lj1g3v1686710, Lj1g3v1720130, Lj1g3v1819870, Lj1g3v1932550, Lj1g3v1932790, Lj1g3v1969390, Lj1g3v2064310, Lj1g3v2093250, Lj1g3v2097280, Lj1g3v2113660, Lj1g3v2126030, Lj1g3v2141070, Lj1g3v2254720, Lj1g3v2254730, Lj1g3v2295220, Lj1g3v2373650,
Lj1g3v2373660, Lj1g3v2374700, Lj1g3v2374840, Lj1g3v2404350, Lj1g3v2580690, Lj1g3v2582330, Lj1g3v2608130, Lj1g3v2609230, Lj1g3v2627380, Lj1g3v2727110, Lj1g3v2811630, Lj1g3v2835950, Lj1g3v2840240, Lj1g3v2979200, Lj1g3v3063870, Lj1g3v3170100, Lj1g3v3220270, Lj1g3v3254650, Lj1g3v3315240, Lj1g3v3328920, Lj1g3v3329020, Lj1g3v3329580, Lj1g3v3382520, Lj1g3v3458530, Lj1g3v3594960,
Lj1g3v3641810, Lj1g3v3641820, Lj1g3v3690040, Lj1g3v3704940, Lj1g3v3753760, Lj1g3v3764990, Lj1g3v3835540, Lj1g3v3847030, Lj1g3v3902490, Lj1g3v3904170, Lj1g3v3943740, Lj1g3v3964600, Lj1g3v3974800, Lj1g3v3978200, Lj1g3v4081860, Lj1g3v4287700, Lj1g3v4447070, Lj1g3v4515700, Lj1g3v4554620, Lj1g3v4578710, Lj1g3v4763520, Lj1g3v4779510, Lj1g3v4789570, Lj1g3v4831750, Lj1g3v4831820,
Lj1g3v4931560, Lj1g3v4955210, Lj2g3v0000190, Lj2g3v0000200, Lj2g3v0115040, Lj2g3v0276510, Lj2g3v0299140, Lj2g3v0308650, Lj2g3v0462750, Lj2g3v0582820, Lj2g3v0582830, Lj2g3v0608560, Lj2g3v0632690, Lj2g3v0634910, Lj2g3v0635700, Lj2g3v0635710, Lj2g3v0661330, Lj2g3v0687990, Lj2g3v0694720, Lj2g3v0766600, Lj2g3v0849000, Lj2g3v0856440, Lj2g3v0895430, Lj2g3v0914610, Lj2g3v0916180,
Lj2g3v0949390, Lj2g3v1069230, Lj2g3v1130620, Lj2g3v1155180, Lj2g3v1172450, Lj2g3v1172630, Lj2g3v1196750, Lj2g3v1267200, Lj2g3v1277310, Lj2g3v1470850, Lj2g3v1470860, Lj2g3v1536330, Lj2g3v1588520, Lj2g3v1670780, Lj2g3v1695280, Lj2g3v1779810, Lj2g3v1805140, Lj2g3v1902100, Lj2g3v1984940, Lj2g3v2001450, Lj2g3v2001900, Lj2g3v2015200, Lj2g3v2017530, Lj2g3v2017570, Lj2g3v2017720,
Lj2g3v2088110, Lj2g3v2088120, Lj2g3v2088130, Lj2g3v2135910, Lj2g3v2183320, Lj2g3v2245120, Lj2g3v2555900, Lj2g3v2571130, Lj2g3v2829850, Lj2g3v2843370, Lj2g3v2925300, Lj2g3v2974780, Lj2g3v2974860, Lj2g3v2986020, Lj2g3v3109470, Lj2g3v3121060, Lj2g3v3125590, Lj2g3v3223950, Lj2g3v3319260, Lj2g3v3339560, Lj2g3v3339570, Lj3g3v0012370, Lj3g3v0139580, Lj3g3v0290230, Lj3g3v0323340,
Lj3g3v0336730, Lj3g3v0428790, Lj3g3v0429250, Lj3g3v0429350, Lj3g3v0462120, Lj3g3v0462380, Lj3g3v0718350, Lj3g3v0744680, Lj3g3v0807570, Lj3g3v0819890, Lj3g3v0937600, Lj3g3v0937680, Lj3g3v0965390, Lj3g3v1015430, Lj3g3v1048950, Lj3g3v1089390, Lj3g3v1261160, Lj3g3v1294590, Lj3g3v1378370, Lj3g3v1378380, Lj3g3v1421800, Lj3g3v1421810, Lj3g3v1423970, Lj3g3v1425020, Lj3g3v1487200,
Lj3g3v1543520, Lj3g3v1728990, Lj3g3v1820540, Lj3g3v1876230, Lj3g3v1876260, Lj3g3v1959040, Lj3g3v1983600, Lj3g3v2246990, Lj3g3v2315230, Lj3g3v2315230.3, Lj3g3v2315230.4, Lj3g3v2315430, Lj3g3v2315460, Lj3g3v2315480, Lj3g3v2388680, Lj3g3v2665420, Lj3g3v2719950, Lj3g3v2723810, Lj3g3v2735150, Lj3g3v2784670, Lj3g3v2809050, Lj3g3v2809060, Lj3g3v2888370, Lj3g3v2888690, Lj3g3v2948550,
Lj3g3v2995590, Lj3g3v3053390, Lj3g3v3069030, Lj3g3v3083410, Lj3g3v3500170, Lj3g3v3513440, Lj3g3v3513670, Lj3g3v3513680, Lj3g3v3617810, Lj3g3v3639920, Lj3g3v3666560, Lj3g3v3711310, Lj3g3v3714390, Lj4g3v0070960, Lj4g3v0137760, Lj4g3v0200150, Lj4g3v0336130, Lj4g3v0336370, Lj4g3v0337970, Lj4g3v0408370, Lj4g3v0412640, Lj4g3v0449990, Lj4g3v0450000, Lj4g3v0473020, Lj4g3v0473030,
Lj4g3v0473160, Lj4g3v0668120, Lj4g3v0680920, Lj4g3v0684150, Lj4g3v0708660, Lj4g3v0756980, Lj4g3v0756990, Lj4g3v0768480, Lj4g3v0771120, Lj4g3v0816920, Lj4g3v1034370, Lj4g3v1037630, Lj4g3v1089140, Lj4g3v1090510, Lj4g3v1273580, Lj4g3v1273830, Lj4g3v1329200, Lj4g3v1330080, Lj4g3v1333340, Lj4g3v1333680, Lj4g3v1539300, Lj4g3v1600360, Lj4g3v1600370, Lj4g3v1600390, Lj4g3v1724020,
Lj4g3v1865750, Lj4g3v1880240, Lj4g3v1893240, Lj4g3v1983260, Lj4g3v1983500, Lj4g3v2119290, Lj4g3v2172560, Lj4g3v2203570, Lj4g3v2228970, Lj4g3v2400760, Lj4g3v2539170, Lj4g3v2539320, Lj4g3v2604230, Lj4g3v2730350, Lj4g3v2820140, Lj4g3v2871870, Lj4g3v2949810, Lj4g3v2949950, Lj4g3v3015080, Lj4g3v3115090, Lj4g3v3116350, Lj5g3v0002160, Lj5g3v0255530, Lj5g3v0309130, Lj5g3v0404860,
Lj5g3v0466010, Lj5g3v0511040, Lj5g3v0614680, Lj5g3v0626690, Lj5g3v0642780, Lj5g3v0642790, Lj5g3v0841000, Lj5g3v0868130, Lj5g3v0920960, Lj5g3v0921300, Lj5g3v0975290, Lj5g3v0975580, Lj5g3v0975890, Lj5g3v1003220, Lj5g3v1004280, Lj5g3v1015730, Lj5g3v1016910, Lj5g3v1017000, Lj5g3v1073820, Lj5g3v1131750, Lj5g3v1188070, Lj5g3v1427710, Lj5g3v1548970, Lj5g3v1598320, Lj5g3v1605520,
Lj5g3v1666260, Lj5g3v1697660, Lj5g3v1697670, Lj5g3v1697680, Lj5g3v1697690, Lj5g3v1722680, Lj5g3v1796830, Lj5g3v1853470, Lj5g3v1889580, Lj5g3v1988570, Lj5g3v1988580, Lj5g3v2013720, Lj5g3v2027150, Lj5g3v2031900, Lj5g3v2169540, Lj5g3v2237550, Lj5g3v2237560, Lj5g3v2237570, Lj5g3v2258400, Lj5g3v2260730, Lj5g3v2263960, Lj5g3v2263990, Lj6g3v0002290, Lj6g3v0057750, Lj6g3v0204700,
Lj6g3v0291920, Lj6g3v0508400, Lj6g3v0526160, Lj6g3v0657890, Lj6g3v0927480, Lj6g3v0931360, Lj6g3v0933680, Lj6g3v0938070, Lj6g3v1049150, Lj6g3v1094860, Lj6g3v1229370, Lj6g3v1329840, Lj6g3v1371810, Lj6g3v1371820, Lj6g3v1692910, Lj6g3v1722690, Lj6g3v1888040, Lj6g3v1915640, Lj6g3v1915650, Lj6g3v1915960, Lj6g3v1966970, Lj6g3v1966980, Lj6g3v1984510, Lj6g3v2017460, Lj6g3v2168660,
Lj6g3v2192190, Lj6g3v2218900, Ljmitog3v0000440
